Mannan Metabolism in Silvibacterium bohemicum S15
Subsystem of EMBL GEMs Silvibacterium bohemicum S15, a genome-scale metabolic model of Silvibacterium bohemicum S15. It holds 3 reactions and 1 gene.
The model file names no subsystems; reactions are grouped by the subsystem or pathway that their identifiers have in BiGG, VMH, KEGG or MetaCyc, so a group may be only a fragment of its pathway.

1. Mannase (MANA3)
   H2O + Mannotetraose → D-Mannose + Mannotriose (beta-1,4)  (cytosol)
   Genes: WP_050059097.1

2. Mannase (MANA2)
   H2O + Mannotriose (beta-1,4) → D-Mannose + Mannobiose (beta-1,4)  (cytosol)
   Genes: WP_050059097.1

3. Mannase (MANA1)
   H2O + Mannobiose (beta-1,4) → 2 D-Mannose  (cytosol)
   Genes: WP_050059097.1